Pathway: Alanine, aspartate and glutamate metabolism - Pectobacterium atrosepticum JG10-08
KEGG pathway patr00250
Organism: Pectobacterium atrosepticum JG10-08 (Prokaryotes > Bacteria > Enterobacteria > Pectobacterium)
The steps and any description are KEGG's general ones. This genome's genes are matched to them by orthology.
Class: Metabolism > Amino acid metabolism

GABA (gamma-Aminobutyrate) shunt (module M00027, partly present):
1) L-Glutamate => 4-Aminobutanoate. Reaction R00261. No gene is listed for this step.
2) 4-Aminobutanoate <=> Succinate semialdehyde. 4-Aminobutanoate + 2-Oxoglutarate <=> Succinate semialdehyde + L-Glutamate (R01648, EC 2.6.1.19). Catalysed by 4-aminobutyrate aminotransferase: EV46_09875.
3) Succinate semialdehyde => Succinate. Succinate semialdehyde + NAD+ + H2O <=> Succinate + NADH + H+ (R00713, EC 1.2.1.16). Catalysed by succinate-semialdehyde dehydrogenase / glutarate-semialdehyde dehydrogenase: gabD (EV46_01535), gabD (EV46_09880). Alternatively: Succinate semialdehyde + NADP+ + H2O <=> Succinate + NADPH + H+ (R00714, EC 1.2.1.16, 1.2.1.79). Catalysed by succinate-semialdehyde dehydrogenase / glutarate-semialdehyde dehydrogenase: gabD.

Further reactions:
* L-Glutamate <=> Ammonia + 2-Oxoglutarate. L-Glutamate + NADP+ + H2O <=> 2-Oxoglutarate + Ammonia + NADPH + H+ (R00248, EC 1.4.1.13, 1.4.1.4). Catalysed by glutamate dehydrogenase (NADP+): EV46_00265; glutamate synthase (NADPH) large chain: gltB (EV46_01695); glutamate synthase (NADPH) small chain: EV46_01690.
* L-Glutamine + 2-Oxoglutarate => L-Glutamate. 2 L-Glutamate + NADP+ <=> L-Glutamine + 2-Oxoglutarate + NADPH + H+ (R00114, EC 1.4.1.13). Catalysed by glutamate synthase (NADPH) large chain: gltB; glutamate synthase (NADPH) small chain: EV46_01690.
* L-Glutamate => L-Glutamine. ATP + L-Glutamate + Ammonia <=> ADP + Orthophosphate + L-Glutamine (R00253, EC 6.3.1.2). Catalysed by glutamine synthetase: glnA (EV46_00160).
* L-Glutamine => Ammonia + L-Glutamate. L-Glutamine + H2O <=> L-Glutamate + Ammonia (R00256, EC 6.3.5.5). Catalysed by carbamoyl-phosphate synthase large subunit: carB (EV46_18975); carbamoyl-phosphate synthase small subunit: EV46_18980.
* L-Glutamine => Carbamoyl phosphate. 2 ATP + L-Glutamine + HCO3- + H2O <=> 2 ADP + Orthophosphate + L-Glutamate + Carbamoyl phosphate (R00575, EC 6.3.5.5). Catalysed by carbamoyl-phosphate synthase large subunit: carB; carbamoyl-phosphate synthase small subunit: EV46_18980.
* 2-Oxoglutaramate => 2-Oxoglutarate. 2-Oxoglutaramate + H2O <=> 2-Oxoglutarate + Ammonia (R00269, EC 3.5.1.3). Catalysed by omega-amidase: EV46_17275.
* L-Glutamine => D-Glucosamine 6-phosphate. L-Glutamine + D-Fructose 6-phosphate <=> L-Glutamate + D-Glucosamine 6-phosphate (R00768, EC 2.6.1.16). Catalysed by glutamine---fructose-6-phosphate transaminase (isomerizing): EV46_22440.
* L-Glutamine => 5-Phosphoribosylamine. 5-Phosphoribosylamine + Diphosphate + L-Glutamate <=> L-Glutamine + 5-Phospho-alpha-D-ribose 1-diphosphate + H2O (R01072, EC 2.4.2.14). Catalysed by amidophosphoribosyltransferase: EV46_15085.
* (S)-1-Pyrroline-5-carboxylate <=> L-Glutamate. (S)-1-Pyrroline-5-carboxylate + NAD+ + 2 H2O <=> L-Glutamate + NADH + H+ (R00707, EC 1.2.1.88). Catalysed by RHH-type transcriptional regulator, proline utilization regulon repressor / proline dehydrogenase / delta 1-pyrroline-5-carboxylate dehydrogenase: putA (EV46_21035).
* (S)-1-Pyrroline-5-carboxylate <=> L-Glutamate. (S)-1-Pyrroline-5-carboxylate + NADP+ + 2 H2O <=> L-Glutamate + NADPH + H+ (R00708, EC 1.2.1.88). Catalysed by RHH-type transcriptional regulator, proline utilization regulon repressor / proline dehydrogenase / delta 1-pyrroline-5-carboxylate dehydrogenase: putA.
* L-Alanine <=> Pyruvate. L-Alanine + 2-Oxoglutarate <=> Pyruvate + L-Glutamate (R00258, EC 2.6.1.2). Catalysed by alanine-synthesizing transaminase: EV46_14985.
* 2-Oxosuccinamate => Oxaloacetate. 2-Oxosuccinamate + H2O <=> Oxaloacetate + Ammonia (R00348, EC 3.5.1.3). Catalysed by omega-amidase: EV46_17275.
* L-Aspartate <=> Oxaloacetate. L-Aspartate + 2-Oxoglutarate <=> Oxaloacetate + L-Glutamate (R00355, EC 2.6.1.1). Catalysed by aspartate aminotransferase: EV46_22325; aspartate aminotransferase: EV46_12280.
* L-Aspartate => Oxaloacetate. L-Aspartate + H2O + Oxygen <=> Oxaloacetate + Ammonia + Hydrogen peroxide (R00357, EC 1.4.3.16). Catalysed by L-aspartate oxidase: EV46_16285.
* L-Aspartate => L-Asparagine. ATP + L-Aspartate + Ammonia <=> AMP + Diphosphate + L-Asparagine (R00483, EC 6.3.1.1). Catalysed by aspartate--ammonia ligase: EV46_00015.
* L-Asparagine => L-Aspartate. L-Asparagine + H2O <=> L-Aspartate + Ammonia (R00485, EC 3.5.1.1). Catalysed by L-asparaginase: EV46_05555, ansA (EV46_11260), EV46_20535; L-asparaginase / beta-aspartyl-peptidase: EV46_00705.
* L-Aspartate => Fumarate. L-Aspartate <=> Fumarate + Ammonia (R00490, EC 4.3.1.1). Catalysed by aspartate ammonia-lyase: aspA (EV46_02200), aspA (EV46_02700).
* L-Aspartate <=> D-Aspartate (R00491, EC 5.1.1.13). Catalysed by aspartate racemase: EV46_07600, EV46_07750.
* L-Aspartate <=> L-Asparagine. ATP + L-Aspartate + L-Glutamine + H2O <=> AMP + Diphosphate + L-Asparagine + L-Glutamate (R00578, EC 6.3.5.4). Catalysed by asparagine synthase (glutamine-hydrolysing): asnB (EV46_06690).
* L-Aspartate => N6-(1,2-Dicarboxyethyl)-AMP. GTP + IMP + L-Aspartate <=> GDP + Orthophosphate + N6-(1,2-Dicarboxyethyl)-AMP (R01135, EC 6.3.4.4). Catalysed by adenylosuccinate synthase: EV46_19275.
* N6-(1,2-Dicarboxyethyl)-AMP => Fumarate. N6-(1,2-Dicarboxyethyl)-AMP <=> Fumarate + AMP (R01083, EC 4.3.2.2). Catalysed by adenylosuccinate lyase: EV46_11775.
* L-Aspartate => N-Carbamoyl-L-aspartate. Carbamoyl phosphate + L-Aspartate <=> Orthophosphate + N-Carbamoyl-L-aspartate (R01397, EC 2.1.3.2). Catalysed by aspartate carbamoyltransferase catalytic subunit: EV46_02035; aspartate carbamoyltransferase regulatory subunit: EV46_02030.
* L-Aspartate => N-(L-Arginino)succinate. ATP + L-Citrulline + L-Aspartate <=> AMP + Diphosphate + N-(L-Arginino)succinate (R01954, EC 6.3.4.5). Catalysed by argininosuccinate synthase: EV46_00530.
* N-(L-Arginino)succinate => Fumarate. N-(L-Arginino)succinate <=> Fumarate + L-Arginine (R01086, EC 4.3.2.1). Catalysed by argininosuccinate lyase: EV46_01010.

Compounds on the reference map, across all species:
Ammonia; Pyruvate; L-Glutamate; 2-Oxoglutarate; Oxaloacetate; L-Alanine; Succinate; L-Aspartate; L-Glutamine; Fumarate; L-Asparagine; Citrate; Carbamoyl phosphate; Succinate semialdehyde; 4-Aminobutanoate; D-Glucosamine 6-phosphate; D-Aspartate; N-Carbamoyl-L-aspartate; 2-Oxoglutaramate; N-Acetyl-L-aspartate; 2-Oxosuccinamate; 5-Phosphoribosylamine; N-(L-Arginino)succinate; N6-(1,2-Dicarboxyethyl)-AMP; (S)-1-Pyrroline-5-carboxylate; N-Acetylaspartylglutamate; beta-Citryl-L-glutamate; N-Acetylaspartylglutamylglutamate

Related pathways:
* Glycolysis / Gluconeogenesis; Citrate cycle (TCA cycle); Arginine biosynthesis; Purine metabolism; Pyrimidine metabolism; Glycine, serine and threonine metabolism; Monobactam biosynthesis; Lysine biosynthesis; Arginine and proline metabolism; Histidine metabolism; beta-Alanine metabolism; Cyanoamino acid metabolism; D-Amino acid metabolism; Glutathione metabolism; Amino sugar and nucleotide sugar metabolism; Pyruvate metabolism; Glyoxylate and dicarboxylate metabolism; Butanoate metabolism; C5-Branched dibasic acid metabolism; Nicotinate and nicotinamide metabolism; Pantothenate and CoA biosynthesis; Porphyrin metabolism; Nitrogen metabolism
